Organism: Candidatus Pantoea varia. Proteins placed by automatic annotation (unreviewed entries).

Sub-pathway: xanthine from guanine
Step 1 of 1: guanine deaminase (EC 3.5.4.3). Genes: SAMN05428971_1044 (A0A1I4Y4B8)
  guanine + H2O + H(+) = xanthine + NH4(+) [RHEA:14665]

Pathway: guanine degradation (purine metabolism) in Candidatus Pantoea varia.
